Organism: Eragrostis curvula
Source: MapMan bin assignment (PLAZA 5.0)

Component Tom5 (1):
EJB05_05751

Component Tom6 (1):
EJB05_05598

Component Tom7 (1):
EJB05_17077

Component Tom22 (3):
EJB05_29805, EJB05_53240, EJB05_29806

Component Tom20 (3):
EJB05_17918, EJB05_17909, EJB05_17910

Component Tom40 (3):
EJB05_06839, EJB05_32394, EJB05_50253

Component OM64 (1):
EJB05_20097

MapMan bin: Protein translocation > mitochondrion > outer mitochondrion membrane TOM translocation system
Identifier: 23.2.1
Parent bin: Protein translocation > mitochondrion
Child terms with annotated genes: Protein translocation > mitochondrion > outer mitochondrion membrane TOM translocation system > component Tom5 (1); Protein translocation > mitochondrion > outer mitochondrion membrane TOM translocation system > component Tom6 (1); Protein translocation > mitochondrion > outer mitochondrion membrane TOM translocation system > component Tom7 (1); Protein translocation > mitochondrion > outer mitochondrion membrane TOM translocation system > component Tom22 (3); Protein translocation > mitochondrion > outer mitochondrion membrane TOM translocation system > component Tom20 (3); Protein translocation > mitochondrion > outer mitochondrion membrane TOM translocation system > component Tom40 (3); Protein translocation > mitochondrion > outer mitochondrion membrane TOM translocation system > component OM64 (1)
